Pantothenate and CoA biosynthesis - Pseudohalocynthiibacter aestuariivivens
KEGG pathway paed00770
Organism: Pseudohalocynthiibacter aestuariivivens (Prokaryotes > Bacteria > Alphaproteobacteria > Pseudohalocynthiibacter)
Derived from the reference map by orthology, which does not show that the pathway is active here.
Class: Metabolism > Metabolism of cofactors and vitamins

## Coenzyme A biosynthesis, pantothenate => CoA (module M00120, complete in this genome)
Step 1: Pantothenate => D-4'-Phosphopantothenate. ATP + Pantothenate <=> ADP + D-4'-Phosphopantothenate (R03018, EC 2.7.1.33). Catalysed by type III pantothenate kinase: G5B38_00585.
Step 2: D-4'-Phosphopantothenate => (R)-4'-Phosphopantothenoyl-L-cysteine. CTP + D-4'-Phosphopantothenate + L-Cysteine <=> CMP + Diphosphate + (R)-4'-Phosphopantothenoyl-L-cysteine (R04231, EC 6.3.2.5). Catalysed by phosphopantothenoylcysteine decarboxylase / phosphopantothenate---cysteine ligase: coaBC (G5B38_13305).
Step 3: (R)-4'-Phosphopantothenoyl-L-cysteine => Pantetheine 4'-phosphate. (R)-4'-Phosphopantothenoyl-L-cysteine <=> Pantetheine 4'-phosphate + CO2 (R03269, EC 4.1.1.36). Catalysed by phosphopantothenoylcysteine decarboxylase / phosphopantothenate---cysteine ligase: coaBC.
Step 4: Pantetheine 4'-phosphate <=> Dephospho-CoA. ATP + Pantetheine 4'-phosphate <=> Diphosphate + Dephospho-CoA (R03035, EC 2.7.7.3). Catalysed by pantetheine-phosphate adenylyltransferase: coaD (G5B38_03145).
Step 5: Dephospho-CoA => CoA. ATP + Dephospho-CoA <=> ADP + CoA (R00130, EC 2.7.1.24). Catalysed by dephospho-CoA kinase: coaE (G5B38_11850).

## Pyrimidine degradation, uracil => beta-alanine, thymine => 3-aminoisobutanoate (module M00046, complete in this genome)
Step 1: Uracil <=> 5,6-Dihydrouracil. 5,6-Dihydrouracil + NAD+ <=> Uracil + NADH + H+ (R00977, EC 1.3.1.1). Catalysed by dihydropyrimidine dehydrogenase (NAD+) subunit PreT: G5B38_16075; dihydropyrimidine dehydrogenase (NAD+) subunit PreA: preA (G5B38_16070).
Step 2: 5,6-Dihydrouracil => 3-Ureidopropionate. 5,6-Dihydrouracil + H2O <=> 3-Ureidopropionate (R02269, EC 3.5.2.2). Catalysed by dihydropyrimidinase: hydA (G5B38_16055).
Step 3: 3-Ureidopropionate => beta-Alanine. 3-Ureidopropionate + H2O <=> beta-Alanine + CO2 + Ammonia (R00905, EC 3.5.1.6). Catalysed by beta-ureidopropionase / N-carbamoyl-L-amino-acid hydrolase: G5B38_02400, G5B38_07030, G5B38_16060.
Step 4: New starting compound: Thymine => (R)-5,6-Dihydrothymine. (R)-5,6-Dihydrothymine + NAD+ <=> Thymine + NADH + H+ (R11026, EC 1.3.1.1). Catalysed by dihydropyrimidine dehydrogenase (NAD+) subunit PreT: G5B38_16075; dihydropyrimidine dehydrogenase (NAD+) subunit PreA: preA.
Step 5: (R)-5,6-Dihydrothymine => (R)-3-Ureidoisobutyrate. (R)-5,6-Dihydrothymine + H2O <=> (R)-3-Ureidoisobutyrate (R03055, EC 3.5.2.2). Catalysed by dihydropyrimidinase: hydA.
Step 6: (R)-3-Ureidoisobutyrate => (R)-3-Amino-2-methylpropanoate. (R)-3-Ureidoisobutyrate + H2O <=> (R)-3-Amino-2-methylpropanoate + CO2 + Ammonia (R04666, EC 3.5.1.6). Catalysed by beta-ureidopropionase / N-carbamoyl-L-amino-acid hydrolase: G5B38_02400, G5B38_07030, G5B38_16060.

## Pantothenate biosynthesis, valine/L-aspartate => pantothenate (module M00119, partly present)
Step 1: L-Valine <=> 3-Methyl-2-oxobutanoic acid. L-Valine + 2-Oxoglutarate <=> 3-Methyl-2-oxobutanoic acid + L-Glutamate (R01214, EC 2.6.1.42). Catalysed by branched-chain amino acid aminotransferase: G5B38_12915, G5B38_14060, G5B38_17165.
Step 2: 3-Methyl-2-oxobutanoic acid => 2-Dehydropantoate. 5,10-Methylenetetrahydrofolate + 3-Methyl-2-oxobutanoic acid + H2O <=> Tetrahydrofolate + 2-Dehydropantoate (R01226, EC 2.1.2.11). Catalysed by 3-methyl-2-oxobutanoate hydroxymethyltransferase: panB (G5B38_10180).
Step 3: 2-Dehydropantoate <=> (R)-Pantoate. Reaction R02472. No gene is listed for this step.
Step 4: New starting compound: L-Aspartate => beta-Alanine. Reaction R00489. No gene is listed for this step.
Step 5: (R)-Pantoate + beta-Alanine => Pantothenate. ATP + (R)-Pantoate + beta-Alanine <=> AMP + Diphosphate + Pantothenate (R02473, EC 6.3.2.1). Catalysed by pantoate--beta-alanine ligase: G5B38_10175.

## Further reactions
  3-Aminopropanal => beta-Alanine. 3-Aminopropanal + NAD+ + H2O <=> beta-Alanine + NADH + H+ (R00904, EC 1.2.1.3). Catalysed by aldehyde dehydrogenase (NAD+): G5B38_07630, G5B38_11555, G5B38_17475.
  Pantetheine 4'-phosphate <=> Dephospho-CoA. Dephospho-CoA + H2O <=> Pantetheine 4'-phosphate + AMP (R03036, EC 3.6.1.9). Catalysed by nucleoside triphosphate diphosphatase: mazG (G5B38_00650).
  CoA + Apo-[acyl-carrier protein] => Acyl-carrier protein + Adenosine 3',5'-bisphosphate. CoA + Apo-[acyl-carrier protein] <=> Adenosine 3',5'-bisphosphate + Acyl-carrier protein (R01625, EC 2.7.8.7). Catalysed by holo-[acyl-carrier protein] synthase: G5B38_16340.
  Pyruvate => (S)-2-Acetolactate. (S)-2-Acetolactate + CO2 <=> 2 Pyruvate (R00226, EC 2.2.1.6). Catalysed by acetolactate synthase I/II/III large subunit: G5B38_02440, G5B38_04000, G5B38_10890, G5B38_15715, G5B38_19265, G5B38_19275; acetolactate synthase I/III small subunit: ilvN (G5B38_04005).
  (S)-2-Acetolactate => (R)-2,3-Dihydroxy-3-methylbutanoate. (R)-2,3-Dihydroxy-3-methylbutanoate + NADP+ <=> (S)-2-Acetolactate + NADPH + H+ (R04439, EC 1.1.1.86). Catalysed by ketol-acid reductoisomerase: ilvC (G5B38_09550).
  (R)-2,3-Dihydroxy-3-methylbutanoate => 3-Methyl-2-oxobutanoic acid. (R)-2,3-Dihydroxy-3-methylbutanoate <=> 3-Methyl-2-oxobutanoic acid + H2O (R04441, EC 4.2.1.9). Catalysed by dihydroxy-acid dehydratase: ilvD (G5B38_14500).
  Pantetheine => Pantetheine 4'-phosphate. ATP + Pantetheine <=> ADP + Pantetheine 4'-phosphate (R02971, EC 2.7.1.33). Catalysed by type III pantothenate kinase: G5B38_00585.
  N-((R)-Pantothenoyl)-L-cysteine => (R)-4'-Phosphopantothenoyl-L-cysteine. ATP + N-((R)-Pantothenoyl)-L-cysteine <=> ADP + (R)-4'-Phosphopantothenoyl-L-cysteine (R04391, EC 2.7.1.33). Catalysed by type III pantothenate kinase: G5B38_00585.

## Modules complete in this genome
  Valine/isoleucine biosynthesis, pyruvate => valine / 2-oxobutanoate => isoleucine (M00019)
  Pyrimidine degradation, uracil => beta-alanine, thymine => 3-aminoisobutanoate (M00046)
  Coenzyme A biosynthesis, pantothenate => CoA (M00120)
